Organism: Apiotrichum porosum. Proteins placed by automatic annotation (unreviewed entries).

Sub-pathway: AMP from IMP
Step 1 of 2: adenylosuccinate synthase (EC 6.3.4.4). Genes: EHS24_002088 (A0A427XHZ4)
  IMP + L-aspartate + GTP = N(6)-(1,2-dicarboxyethyl)-AMP + GDP + phosphate + 2 H(+) [RHEA:15753]
Step 2 of 2: adenylosuccinate lyase (EC 4.3.2.2). Genes: ADE13 (EHS24_004797, A0A427Y623)
  (2S)-2-[5-amino-1-(5-phospho-beta-D-ribosyl)imidazole-4-carboxamido]succinate = 5-amino-1-(5-phospho-beta-D-ribosyl)imidazole-4-carboxamide + fumarate [RHEA:23920]
  N(6)-(1,2-dicarboxyethyl)-AMP = fumarate + AMP [RHEA:16853]

Pathway: AMP biosynthesis via de novo pathway (purine metabolism) in Apiotrichum porosum.
